A KEGG organism pathway
Organism: Helicobacter pylori 26695 (Prokaryotes > Bacteria > Campylobacterota > Helicobacter)
Derived from the reference map by orthology, which does not show that the pathway is active here.

Reactions
Acetyl-CoA <=> Acetoacetyl-CoA. 2 Acetyl-CoA <=> CoA + Acetoacetyl-CoA (R00238, EC 2.3.1.9). Catalysed by acetyl-CoA C-acetyltransferase: C694_03555.
Acetoacetate <=> Acetoacetyl-CoA. Succinyl-CoA + Acetoacetate <=> Succinate + Acetoacetyl-CoA (R00410, EC 2.8.3.5). Catalysed by 3-oxoacid CoA-transferase subunit A: C694_03560; 3-oxoacid CoA-transferase subunit B: C694_03565.
Succinate <=> Fumarate. Quinone + Succinate <=> Hydroquinone + Fumarate (R02164, EC 1.3.5.1). Catalysed by succinate dehydrogenase flavoprotein subunit: C694_00955; succinate dehydrogenase iron-sulfur subunit: frdB (C694_00950); succinate dehydrogenase subunit C: C694_00960.
Pyruvate => Acetyl-CoA. 2 Reduced ferredoxin + Acetyl-CoA + CO2 + 2 H+ <=> 2 Oxidized ferredoxin + Pyruvate + CoA (R01196, EC 1.2.7.1, 1.2.7.11). Catalysed by pyruvate ferredoxin oxidoreductase alpha subunit: porA (C694_05725); pyruvate ferredoxin oxidoreductase beta subunit: C694_05730; pyruvate ferredoxin oxidoreductase delta subunit: porD (C694_05720); pyruvate ferredoxin oxidoreductase gamma subunit: C694_05715; 2-oxoglutarate/2-oxoacid ferredoxin oxidoreductase subunit alpha: oorA (C694_03040); 2-oxoglutarate/2-oxoacid ferredoxin oxidoreductase subunit beta: oorB (C694_03045).

This pathway is Butanoate metabolism - Helicobacter pylori 26695.
KEGG pathway heo00650
Class: Metabolism > Carbohydrate metabolism
